L-methionine biosynthesis via de novo pathway in Pseudomonas fulva 12-X

Class: Amino-acid biosynthesis. Proteins placed by automatic annotation (unreviewed entries).

Sub-pathway: L-homoserine from L-aspartate
Step 1 of 3: aspartate kinase (EC 2.7.2.4). Genes: Psefu_3125 (F6A987)
  L-aspartate + ATP = 4-phospho-L-aspartate + ADP [RHEA:23776]
Step 2 of 3: aspartate-semialdehyde dehydrogenase (EC 1.2.1.11). Genes: asd (Psefu_3072, F6A8G5)
  L-aspartate 4-semialdehyde + phosphate + NADP(+) = 4-phospho-L-aspartate + NADPH + H(+) [RHEA:24284]
Step 3 of 3: homoserine dehydrogenase (EC 1.1.1.3). Genes: Psefu_1048 (F6ABD8)
  L-homoserine + NAD(+) = L-aspartate 4-semialdehyde + NADH + H(+) [RHEA:15757]

Sub-pathway: O-succinyl-L-homoserine from L-homoserine
Step 1 of 1: homoserine O-succinyltransferase (EC 2.3.1.46). Genes: metXS (Psefu_0302, F6AF88)
  L-homoserine + succinyl-CoA = O-succinyl-L-homoserine + CoA [RHEA:22008]

Sub-pathway: L-homocysteine from O-succinyl-L-homoserine
Step 1 of 1. Genes: metZ (Psefu_3062, F6A8F5)
  O-succinyl-L-homoserine + hydrogen sulfide = L-homocysteine + succinate [RHEA:27826]

Sub-pathway: L-methionine from L-homocysteine (MetE route)
Step 1 of 1: 5-methyltetrahydropteroyltriglutamate--homocysteine S-methyltransferase (EC 2.1.1.14). Genes: metE (Psefu_1308, F6AEF1)
  5-methyltetrahydropteroyltri-L-glutamate + L-homocysteine = tetrahydropteroyltri-L-glutamate + L-methionine [RHEA:21196]

Sub-pathway: L-methionine from L-homocysteine (MetH route)
Step 1 of 1: methionine synthase (EC 2.1.1.13). Genes: Psefu_2282 (F6AC67)
  (6S)-5-methyl-5,6,7,8-tetrahydrofolate + L-homocysteine = (6S)-5,6,7,8-tetrahydrofolate + L-methionine [RHEA:11172]
